Organism: Planoprotostelium fungivorum. Proteins placed by automatic annotation (unreviewed entries).

Member. Genes: PROFUN_10684 (A0A2P6MV34)
  N(6)-(pyridoxal phosphate)-L-lysyl-[4-amino-5-hydroxymethyl-2-methylpyrimidine phosphate synthase] + L-histidyl-[4-amino-5-hydroxymethyl-2-methylpyrimidine phosphate synthase] + 2 Fe(3+) + 4 H2O = L-lysyl-[4-amino-5-hydroxymethyl-2-methylpyrimidine phosphate synthase] + (2S)-2-amino-5-hydroxy-4-oxopentanoyl-[4-amino-5-hydroxymethyl-2-methylpyrimidine phosphate synthase] + 4-amino-2-methyl-5-(phosphooxymethyl)pyrimidine + 3-oxopropanoate + 2 Fe(2+) + 2 H(+) [RHEA:65756]

Pathway: thiamine diphosphate biosynthesis (cofactor biosynthesis) in Planoprotostelium fungivorum.
